# RNA processing > RNA modification > mRNA methylation > N6-methyladenosine methylation reading

Organism: Coffea canephora
Source: MapMan bin assignment (PLAZA 5.0)

RNA processing > RNA modification > mRNA methylation > N6-methyladenosine methylation reading > methylation reader (ECT) (4):
Cc02_g23190 Cc03_g00370 Cc06_g22920 Cc06_g23730

Identifier: 16.5.8.2
Parent bin: RNA processing > RNA modification > mRNA methylation
Child terms with annotated genes: RNA processing > RNA modification > mRNA methylation > N6-methyladenosine methylation reading > methylation reader (ECT) (4)
